# One carbon pool by folate - Helicovermis profundi
KEGG pathway hprf00670
Organism: Helicovermis profundi (Prokaryotes > Bacteria > Clostridia > Helicovermis)
Derived from the reference map by orthology, which does not show that the pathway is active here.
Class: Metabolism > Metabolism of cofactors and vitamins

## C1-unit interconversion, prokaryotes (module M00140, complete in this genome)
Step 1: Tetrahydrofolate <=> 5,10-Methylenetetrahydrofolate. 5,10-Methylenetetrahydrofolate + Glycine + H2O <=> Tetrahydrofolate + L-Serine (R00945, EC 2.1.2.1). Catalysed by glycine hydroxymethyltransferase: HLPR_14410.
Step 2: 5,10-Methylenetetrahydrofolate <=> 5,10-Methenyltetrahydrofolate. 5,10-Methylenetetrahydrofolate + NADP+ <=> 5,10-Methenyltetrahydrofolate + NADPH (R01220, EC 1.5.1.5). Catalysed by methylenetetrahydrofolate dehydrogenase (NADP+) / methenyltetrahydrofolate cyclohydrolase: folD (HLPR_04290).
Step 3: 5,10-Methenyltetrahydrofolate <=> 10-Formyltetrahydrofolate. 5,10-Methenyltetrahydrofolate + H2O <=> 10-Formyltetrahydrofolate + H+ (R01655, EC 3.5.4.9). Catalysed by methylenetetrahydrofolate dehydrogenase (NADP+) / methenyltetrahydrofolate cyclohydrolase: folD; methenyltetrahydrofolate cyclohydrolase: HLPR_12720.
Step 4: 10-Formyltetrahydrofolate <=> Tetrahydrofolate. Tetrahydrofolate + Formate + ATP <=> ADP + Orthophosphate + 10-Formyltetrahydrofolate (R00943, EC 6.3.4.3). Catalysed by formate--tetrahydrofolate ligase: HLPR_02760, HLPR_14280.

## Further reactions
  5-Methyltetrahydrofolate <=> Tetrahydrofolate. 5-Methyltetrahydrofolate + L-Homocysteine <=> Tetrahydrofolate + L-Methionine (R00946, EC 2.1.1.13). Catalysed by 5-methyltetrahydrofolate--homocysteine methyltransferase: HLPR_19700.
  Tetrahydrofolate <=> 5,10-Methylenetetrahydrofolate. [Protein]-S8-aminomethyldihydrolipoyllysine + Tetrahydrofolate <=> Dihydrolipoylprotein + 5,10-Methylenetetrahydrofolate + Ammonia (R04125, EC 2.1.2.10). Catalysed by glycine cleavage system T protein (aminomethyltransferase): HLPR_04250.
  5,10-Methylenetetrahydrofolate => 5-Methyltetrahydrofolate. 5-Methyltetrahydrofolate + NAD+ <=> 5,10-Methylenetetrahydrofolate + NADH + H+ (R07168, EC 1.5.1.54). Catalysed by methylenetetrahydrofolate reductase (NADH): metF (HLPR_19680).
  5,10-Methenyltetrahydrofolate => Folinic acid. Folinic acid <=> 5,10-Methenyltetrahydrofolate + H2O (R02300, EC 2.1.2.10). Catalysed by glycine cleavage system T protein (aminomethyltransferase): HLPR_04250.
  Folinic acid => 5,10-Methenyltetrahydrofolate. ATP + Folinic acid + H+ <=> ADP + Orthophosphate + 5,10-Methenyltetrahydrofolate (R02301, EC 6.3.3.2). Catalysed by glutamate formiminotransferase / 5-formyltetrahydrofolate cyclo-ligase: ftcD_1 (HLPR_02750), ftcD_2 (HLPR_12700); 5-formyltetrahydrofolate cyclo-ligase: HLPR_07830.
  5-Formiminotetrahydrofolate <=> Tetrahydrofolate. 5-Formiminotetrahydrofolate + L-Glutamate <=> Tetrahydrofolate + N-Formimino-L-glutamate (R02287, EC 2.1.2.5). Catalysed by glutamate formiminotransferase / 5-formyltetrahydrofolate cyclo-ligase: ftcD_1, ftcD_2.
  5,10-Methenyltetrahydrofolate => Tetrahydrofolate. 5'-Phosphoribosylglycinamide + 5,10-Methenyltetrahydrofolate + H2O <=> 5'-Phosphoribosyl-N-formylglycinamide + Tetrahydrofolate (R04326, EC 2.1.2.2). Catalysed by phosphoribosylglycinamide formyltransferase 1: purN (HLPR_07490).
  Folinic acid => Tetrahydrofolate. Folinic acid + L-Glutamate <=> Tetrahydrofolate + N-Formyl-L-glutamate (R03189, EC 2.1.2.5). Catalysed by glutamate formiminotransferase / 5-formyltetrahydrofolate cyclo-ligase: ftcD_1, ftcD_2.
  10-Formyltetrahydrofolate => Tetrahydrofolate. L-Methionyl-tRNA + 10-Formyltetrahydrofolate <=> Tetrahydrofolate + N-Formylmethionyl-tRNA (R03940, EC 2.1.2.9). Catalysed by methionyl-tRNA formyltransferase: fmt (HLPR_17980).
  10-Formyltetrahydrofolate <=> Tetrahydrofolate. 10-Formyltetrahydrofolate + 5'-Phosphoribosylglycinamide <=> Tetrahydrofolate + 5'-Phosphoribosyl-N-formylglycinamide (R04325, EC 2.1.2.2). Catalysed by phosphoribosylglycinamide formyltransferase 1: purN.
  10-Formyltetrahydrofolate <=> Tetrahydrofolate. 10-Formyltetrahydrofolate + 1-(5'-Phosphoribosyl)-5-amino-4-imidazolecarboxamide <=> Tetrahydrofolate + 1-(5'-Phosphoribosyl)-5-formamido-4-imidazolecarboxamide (R04560, EC 2.1.2.3). Catalysed by phosphoribosylaminoimidazolecarboxamide formyltransferase / IMP cyclohydrolase: purH (HLPR_07500).

## Modules complete in this genome
  C1-unit interconversion, prokaryotes (M00140)
  Glycine cleavage system (M00621)
